MapMan bin: Protein modification > glycosylation > N-linked glycosylation > DPMS dolichol-phosphate-mannose synthase complex > membrane-anchor component DPMS3
Species: Setaria italica
Database: MapMan bin assignment (PLAZA 5.0)
Identifier: 18.1.1.2.3
Parent bin: Protein modification > glycosylation > N-linked glycosylation > DPMS dolichol-phosphate-mannose synthase complex

Genes assigned to this bin (1):
- Seita.9G072400
